# Redox homeostasis > thiol-based redox regulation > peroxiredoxin activities

Organism: Magnolia biondii
Source: MapMan bin assignment (PLAZA 5.0)

Redox homeostasis > thiol-based redox regulation > peroxiredoxin activities > typical 2-Cys peroxiredoxin (2-CysPrx) (2):
- MBI01_g04528_MAGBIO
- MBI17_g29500_MAGBIO

Redox homeostasis > thiol-based redox regulation > peroxiredoxin activities > 1-Cys peroxiredoxin (1-CysPrx) (1):
- MBI18_g28902_MAGBIO

Redox homeostasis > thiol-based redox regulation > peroxiredoxin activities > type-2 peroxiredoxin (PrxII) (3):
- MBI11_g04279_MAGBIO
- MBI01_g30865_MAGBIO
- MBI14_g14413_MAGBIO

Identifier: 10.4.2
Parent bin: Redox homeostasis > thiol-based redox regulation
Child terms with annotated genes: Redox homeostasis > thiol-based redox regulation > peroxiredoxin activities > typical 2-Cys peroxiredoxin (2-CysPrx) (2); Redox homeostasis > thiol-based redox regulation > peroxiredoxin activities > 1-Cys peroxiredoxin (1-CysPrx) (1); Redox homeostasis > thiol-based redox regulation > peroxiredoxin activities > type-2 peroxiredoxin (PrxII) (3)
